Organism: Halarchaeum sp. CBA1220, genome GCF_003721175.2 (Euryarchaeota); 4 of 14 orthologous groups of one pathway present.

- ArlJ, Archaellum membrane component ArlJ/FlaJ (COG1955): EFA46_RS05450 (WP_123074267.1, 683 aa), EFA46_RS05505 (WP_123074257.1, 636 aa), EFA46_RS05690 (WP_123074223.1, 608 aa), EFA46_RS09615 (WP_123076318.1, 697 aa), EFA46_RS09670 (WP_123076302.1, 679 aa)
- AbfR1, Transcriptional regulator of archaellar biosynthesis/biofilm formation AfbR (COG3355): EFA46_RS08700 (WP_123076638.1, 121 aa), EFA46_RS09955 (WP_123076201.1, 133 aa), EFA46_RS11590 (WP_123077612.1, 123 aa), EFA46_RS13575 (WP_123079200.1, 140 aa), EFA46_RS14735 (WP_123078800.1, 133 aa)
- ArnR, Transcriptional regulator of archaellar expression ArnR (COG4742): EFA46_RS00770 (WP_123077340.1, 238 aa), EFA46_RS04235 (WP_123074483.1, 244 aa), EFA46_RS07280 (WP_123077139.1, 254 aa), EFA46_RS10030 (WP_148040658.1, 265 aa), EFA46_RS11385 (WP_123077538.1, 263 aa)
- TbsP, Regulator of haloarchaeal motility, adhesion and cell morphology (COG6084): EFA46_RS00330 (WP_123075854.1, 272 aa)
Not found in this genome: ArlA (COG1681), ArlH (COG2874), ArlD (COG3351), ArlC (COG3352), ArlF (COG3353), ArlG (COG3354), ArlK (COG6082), ArlX (COG6090), CheF (COG2469), EarA (COG3373)

Pathway or system: Archaella.
